RNA processing > pre-RNA splicing > U2-type-intron-specific major spliceosome > U1 small nuclear ribonucleoprotein particle (snRNP) > regulatory protein (DDX5) of pre-mRNA splicing
Arabidopsis thaliana, MapMan bin assignment (MapMan store resource 532)

Identifier: 16.1.1.1.4
Parent bin: RNA processing > pre-RNA splicing > U2-type-intron-specific major spliceosome > U1 small nuclear ribonucleoprotein particle (snRNP)

Genes assigned to this bin (2):
- AT5G63120 (P-loop containing nucleoside triphosphate hydrolases superfamily protein)
- RH20 (DEA(D/H)-box RNA helicase family protein)
